EMBL GEMs Mycobacterium triviale DSM 44153: Other Amino Acid Metabolism
Organism: Mycobacterium triviale DSM 44153
4 reactions and 2 genes.
The model file names no subsystems; reactions are grouped by the subsystem or pathway that their identifiers have in BiGG, VMH, KEGG or MetaCyc, so a group may be only a fragment of its pathway.

reaction | equation | compartment | EC | gene rule | PMID
Amidase | H2O + Acetamide => Acetate + Ammonium | cytosol | 3.5.1.4 | WP_085108930.1 | -
Choline dehydrogenase | Choline + NAD+ => Betaine aldehyde + H+ + NADH | cytosol | 1.1.1.1 | WP_085107883.1 | -
G glutamyltransferase | L-Alanine + Reduced glutathione => Cys-Gly + 5 L Glutamyl L alanine | cytosol | 2.3.2.2 | - | -
NH4OH dissociation | H+ + Ammonium hydroxide <=> H2O + Ammonium | cytosol | - | - | -

Genes: WP_085108930.1, WP_085107883.1